One subsystem of Path2Models BMID000000141691, a genome-scale metabolic model of Rickettsia peacockii (strain Rustic): 8 reactions and 6 genes.
The model assigns no subsystems; reactions are grouped by the KEGG pathway of their KEGG reaction, so a group may be only a fragment of its pathway. Arrows are two-way because the pipeline did not curate directions.

1. D-mannose 6-phosphate 1,6-phosphomutase, EC 5.4.2.8
   alpha-D-mannose 1-phosphate(2-) <=> D-mannopyranose 6-phosphate(2-)  (intracellular)
   Genes: RPR_00310
   KEGG R01818

2. UTP:N-acetyl-alpha-D-glucosamine-1-phosphate uridylyltransferase, EC 2.7.7.23
   H(+) + diphosphate(3-) + UDP-N-acetyl-alpha-D-glucosamine(2-) <=> H(+) + UTP (3-) + N-acetyl-alpha-D-glucosamine 1-phosphate(2-)  (intracellular)
   Genes: RPR_05500
   KEGG R00416

3. UDP-N-acetyl-D-glucosamine 2-epimerase, EC 3.2.1.-, 3.2.1.183, 5.1.3.14
   H2O + UDP-N-acetyl-alpha-D-glucosamine(2-) <=> H(+) + UDP + N-acetyl-alpha-D-mannosamine  (intracellular)
   Genes: RPR_07015
   KEGG R00414

4. UDP-N-acetyl-D-glucosamine 2-epimerase, EC 5.1.3.14
   UDP-N-acetyl-alpha-D-glucosamine(2-) <=> UDP-N-acetyl-alpha-D-mannosamine  (intracellular)
   Genes: RPR_07015
   KEGG R00420

5. Phosphoenolpyruvate:UDP-N-acetyl-D-glucosamine 1-carboxyvinyl-transferase, EC 2.5.1.7
   UDP-N-acetyl-alpha-D-glucosamine(2-) + phosphoenolpyruvate <=> UDP-N-acetyl-3-O-(1-carboxylatovinyl)-alpha-D-glucosamine + phosphate  (intracellular)
   Genes: RPR_03515
   KEGG R00660

6. UDP-N-acetylmuramate:NADP+ oxidoreductase, EC 1.1.1.158
   H(+) + NADH(2-) + UDP-N-acetyl-3-O-(1-carboxylatovinyl)-alpha-D-glucosamine <=> UDP-N-acetyl-alpha-D-muramate + NAD(+)  (intracellular)
   Genes: RPR_02145
   KEGG R03191

7. UDP-glucose:NAD+ 6-oxidoreductase, EC 1.1.1.22
   H2O + UDP-D-glucose(2-) + 2 NAD(+) <=> 3 H(+) + 2 NADH(2-) + UDP-alpha-D-glucuronate(3-)  (intracellular)
   Genes: RPR_04805
   KEGG R00286

8. UDP-N-acetylmuramate:NADP+ oxidoreductase, EC 1.1.1.158
   H(+) + UDP-N-acetyl-3-O-(1-carboxylatovinyl)-alpha-D-glucosamine + NADPH <=> NADP(+) + UDP-N-acetyl-alpha-D-muramate  (intracellular)
   Genes: RPR_02145
   KEGG R03192

Genes: RPR_00310, RPR_04805, RPR_05500, RPR_07015, RPR_03515, RPR_02145

Subsystem: Amino sugar and nucleotide sugar metabolism